Isopentenyl diphosphate biosynthesis via mevalonate pathway in Pediococcus acidilactici DSM 20284

Class: Isoprenoid biosynthesis. Proteins placed by automatic annotation (unreviewed entries).

Other members. Genes: HMPREF0623_0369 (E0NDJ7), mvk (HMPREF0623_0371, E0NDJ9)
